One subsystem of EMBL GEMs Sinorhizobium meliloti 1021, a genome-scale metabolic model of Sinorhizobium meliloti 1021: 100 reactions and 5 genes.
The model file names no subsystems; reactions are grouped by the subsystem or pathway that their identifiers have in BiGG, VMH, KEGG or MetaCyc, so a group may be only a fragment of its pathway.

1. 23cAMP transport via diffusion (extracellular to periplasm)
   2',3'-Cyclic AMP [extracellular space] <=> 2',3'-Cyclic AMP [periplasm]

2. 23cCMP transport via diffusion (extracellular to periplasm)
   2',3'-Cyclic CMP [extracellular space] <=> 2',3'-Cyclic CMP [periplasm]

3. 23cGMP transport via diffusion (extracellular to periplasm)
   2',3'-Cyclic GMP [extracellular space] <=> 2',3'-Cyclic GMP [periplasm]

4. 23cUMP transport via diffusion (extracellular to periplasm)
   2',3'-Cyclic UMP [extracellular space] <=> 2',3'-Cyclic UMP [periplasm]

5. D Glycerate 2 phosphate transport via diffusion extracellular to periplasm
   D-Glycerate 2-phosphate [extracellular space] <=> D-Glycerate 2-phosphate [periplasm]
   Genes: NP_387090.1

6. 3 hydroxyphenylacetic acid transport via diffusion extracellular to periplasm
   3 Hydroxyphenylacetic acid [extracellular space] <=> 3 Hydroxyphenylacetic acid [periplasm]
   Genes: NP_387090.1 or NP_437471.1

7. 3 Phospho D glycerate transport via diffusion extracellular to periplasm
   3-Phospho-D-glycerate [extracellular space] <=> 3-Phospho-D-glycerate [periplasm]
   Genes: NP_387090.1

8. Cisaconitat transport via diffusion extracellular to periplasm
   Cis-Aconitate [extracellular space] <=> Cis-Aconitate [periplasm]
   Genes: NP_387090.1

9. Acetate transport via diffusion (extracellular to periplasm)
   Acetate [extracellular space] <=> Acetate [periplasm]
   Genes: NP_435574.1

10. Adenine transport via diffusion (extracellular to periplasm)
   Adenine [extracellular space] <=> Adenine [periplasm]

11. L-alanine transport via diffusion (extracellular to periplasm)
   L-Alanine [extracellular space] <=> L-Alanine [periplasm]

12. Allantoin transport via diffusion (extracellular to periplasm)
   Allantoin [extracellular space] <=> Allantoin [periplasm]

13. GlcNAc-anhMurNAc transport via diffusion (extracellular to periplasm)
   N-Acetyl-D-glucosamine(anhydrous)N-Acetylmuramic acid [extracellular space] <=> N-Acetyl-D-glucosamine(anhydrous)N-Acetylmuramic acid [periplasm]

14. Arsenite transport via diffusion (extracellular to periplasm)
   Arsenite [extracellular space] <=> Arsenite [periplasm]

15. L-aspartate transport via diffusion (extracellular to periplasm)
   L-Aspartate [extracellular space] <=> L-Aspartate [periplasm]

16. Butanesulfonate transport via diffusion (extracellular to periplasm)
   Butanesulfonate [extracellular space] <=> Butanesulfonate [periplasm]
   Genes: NP_435574.1

17. Butyrate transport via diffusion (extracellular to periplasm)
   Butyrate (n-C4:0) [extracellular space] <=> Butyrate (n-C4:0) [periplasm]
   Genes: NP_435574.1

18. Calcium (Ca+2) transport via diffusion (extracellular to periplasm), EC 3.6.3.8
   Calcium [extracellular space] <=> Calcium [periplasm]
   Genes: NP_435574.1

19. Cadmium (Cd+2) transport via diffusion (extracellular to periplasm)
   Cadmium [extracellular space] <=> Cadmium [periplasm]
   Genes: NP_435574.1

20. Choline transport via diffusion (extracellular to periplasm)
   Choline [extracellular space] <=> Choline [periplasm]

21. Chitobiose transport via diffusion (extracellular to periplasm)
   N,N'-diacetylchitobiose [extracellular space] <=> N,N'-diacetylchitobiose [periplasm]

22. Cellobiose transport transport via diffusion extracellular to periplasm
   Cellobiose [extracellular space] <=> Cellobiose [periplasm]
   Genes: NP_387090.1 or NP_437471.1

23. Cellobiose transport via permease
   Cellobiose [periplasm] => Cellobiose [cytosol]

24. Chloride (Cl-1) transport via diffusion (extracellular to periplasm)
   Chloride [extracellular space] <=> Chloride [periplasm]
   Genes: NP_435574.1

25. CO2 transport via diffusion (extracellular to periplasm)
   CO2 [extracellular space] <=> CO2 [periplasm]
   Genes: NP_435574.1

26. Cobalt (Co+2) transport via diffusion (extracellular to periplasm)
   Co2+ [extracellular space] <=> Co2+ [periplasm]
   Genes: NP_435574.1

27. Copper (Cu+2) transport via diffusion (extracellular to periplasm)
   Cu2+ [extracellular space] <=> Cu2+ [periplasm]
   Genes: NP_435574.1

28. Copper (Cu+1) transport via diffusion (extracellular to periplasm)
   Cu+ [extracellular space] <=> Cu+ [periplasm]
   Genes: NP_435574.1

29. D-arabinose transport via diffusion (extracellular to periplasm)
   D Arabinose [extracellular space] <=> D Arabinose [periplasm]
   Genes: NP_387090.1 or NP_437471.1

30. Decanoate transport via diffusion (extracellular to periplasm)
   Decanoate (n-C10:0) [extracellular space] <=> Decanoate (n-C10:0) [periplasm]

31. Deoxyribose transport via diffusion extracellular to periplasm
   Deoxyribose [extracellular space] <=> Deoxyribose [periplasm]
   Genes: NP_387090.1

32. Ethanesulfonate transport via diffusion (extracellular to periplasm)
   Ethanesulfonate [extracellular space] <=> Ethanesulfonate [periplasm]
   Genes: NP_435574.1

33. Ethanol transport via diffusion (extracellular to periplasm)
   Ethanol [extracellular space] <=> Ethanol [periplasm]
   Genes: NP_435574.1

34. Iron (II) transport via diffusion (extracellular to periplasm)
   Fe2+ [extracellular space] <=> Fe2+ [periplasm]
   Genes: NP_435574.1

35. Iron (III) transport via diffusion (extracellular to periplasm)
   Fe3+ [extracellular space] <=> Fe3+ [periplasm]
   Genes: NP_435574.1

36. Formamide transport via diffusion extracellular to periplasm
   Formamide [extracellular space] <=> Formamide [periplasm]
   Genes: NP_387090.1

37. Formate transport via diffusion (extracellular to periplasm)
   Formate [extracellular space] <=> Formate [periplasm]
   Genes: NP_435574.1

38. Fructoselysine transporter via diffusion (extracellular)
   Fructoselysine [extracellular space] <=> Fructoselysine [periplasm]

39. D-fructose transport via diffusion (extracellular to periplasm)
   D-Fructose [extracellular space] <=> D-Fructose [periplasm]

40. Fumarate transport via diffusion (extracellular to periplasm)
   Fumarate [extracellular space] <=> Fumarate [periplasm]

41. Glycero-3-phosphocholine transport via diffusion (extracellular to periplasm)
   Sn-Glycero-3-phosphocholine [extracellular space] <=> Sn-Glycero-3-phosphocholine [periplasm]

42. Glycero-3-phospho-1-inositol transport via diffusion (extracellular to periplasm)
   Sn-Glycero-3-phospho-1-inositol [extracellular space] <=> Sn-Glycero-3-phospho-1-inositol [periplasm]

43. Glycerophosphserine transport via diffusion (extracellular to periplasm)
   Glycerophosphoserine [extracellular space] <=> Glycerophosphoserine [periplasm]

44. D-galacturonate transport via diffusion (extracellular to periplasm)
   D-Galacturonate [extracellular space] <=> D-Galacturonate [periplasm]
   Genes: NP_435574.1

45. D-glucuronat transport via diffusion (extracellular to periplasm)
   D-Glucuronate [extracellular space] <=> D-Glucuronate [periplasm]
   Genes: NP_435574.1

46. Glycine betaine transport via diffusion (extracellular to periplasm)
   Glycine betaine [extracellular space] <=> Glycine betaine [periplasm]

47. Glycerol-2-phosphate transport via diffusion (extracellular to periplasm)
   Glycerol 2-phosphate [extracellular space] <=> Glycerol 2-phosphate [periplasm]

48. Glycerol transport via diffusion (extracellular to periplasm)
   Glycerol [extracellular space] <=> Glycerol [periplasm]
   Genes: NP_435574.1

49. Glycine transport via diffusion (extracellular to periplasm)
   Glycine [extracellular space] <=> Glycine [periplasm]

50. Guanosine transport via diffusion (extracellular to periplasm)
   Guanosine [extracellular space] <=> Guanosine [periplasm]

51. H2O transport via diffusion (extracellular to periplasm)
   H2O [extracellular space] <=> H2O [periplasm]
   Genes: NP_386844.1 or NP_386882.1 or NP_435574.1 (can also be spontaneous)

52. Hydrogen transport via diffusion (extracellular to periplasm)
   H2 [extracellular space] <=> H2 [periplasm]
   Genes: NP_435574.1

53. Mercury (Hg+2) transport via diffusion (extracellular to periplasm)
   Hg2+ [extracellular space] <=> Hg2+ [periplasm]

54. L-histidine transport via diffusion (extracellular to periplasm)
   L-Histidine [extracellular space] <=> L-Histidine [periplasm]

55. Proton transport via diffusion (extracellular to periplasm)
   H+ [extracellular space] <=> H+ [periplasm]
   Genes: NP_435574.1

56. Hypoxanthine transport via diffusion (extracellular to periplasm)
   Hypoxanthine [extracellular space] <=> Hypoxanthine [periplasm]
   Genes: NP_435574.1

57. Citrate transport via diffusion extracellular to periplasm
   Isocitrate [extracellular space] <=> Isocitrate [periplasm]
   Genes: NP_387090.1

58. L-isoleucine transport via diffusion (extracellular to periplasm)
   L-Isoleucine [extracellular space] <=> L-Isoleucine [periplasm]
   Genes: NP_435574.1

59. Isethionate transport via diffusion (extracellular to periplasm)
   Isethionic acid [extracellular space] <=> Isethionic acid [periplasm]
   Genes: NP_435574.1

60. Potassium transport via diffusion (extracellular to periplasm)
   Potassium [extracellular space] <=> Potassium [periplasm]
   Genes: NP_435574.1

61. L-leucine transport via diffusion (extracellular to periplasm)
   L-Leucine [extracellular space] <=> L-Leucine [periplasm]
   Genes: NP_435574.1

62. L-lysine transport via diffusion (extracellular to periplasm)
   L-Lysine [extracellular space] <=> L-Lysine [periplasm]
   Genes: NP_435574.1

63. D-Malate transport via diffusion (extracellular to periplasm)
   D-Malate [extracellular space] <=> D-Malate [periplasm]

64. Melibiose transport via diffusion (extracellular to periplasm)
   Melibiose [extracellular space] <=> Melibiose [periplasm]

65. Methanol transport via diffusion (extracellular to periplasm)
   Methanol [extracellular space] <=> Methanol [periplasm]
   Genes: NP_435574.1

66. L-methionine transport via diffusion (extracellular to periplasm)
   L-Methionine [extracellular space] <=> L-Methionine [periplasm]

67. Magnesium (Mg+2) transport via diffusion (extracellular to periplasm)
   Magnesium [extracellular space] <=> Magnesium [periplasm]
   Genes: NP_435574.1

68. Manganese (Mn+2) transport via diffusion (extracellular to periplasm)
   Mn2+ [extracellular space] <=> Mn2+ [periplasm]
   Genes: NP_435574.1

69. Molybdate transport via diffusion (extracellular to periplasm)
   Molybdate [extracellular space] <=> Molybdate [periplasm]
   Genes: NP_435574.1

70. Methanesulfonate transport via diffusion (extracellular to periplasm)
   Methanesulfonate [extracellular space] <=> Methanesulfonate [periplasm]
   Genes: NP_435574.1

71. Sodium transport via diffusion (extracellular to periplasm)
   Sodium [extracellular space] <=> Sodium [periplasm]
   Genes: NP_435574.1

72. Ammonia transport via diffusion (extracellular to periplasm)
   Ammonium [extracellular space] <=> Ammonium [periplasm]
   Genes: NP_435574.1 (can also be spontaneous)

73. Nickel transport via diffusion (extracellular to periplasm)
   Nickel [extracellular space] <=> Nickel [periplasm]
   Genes: NP_435574.1

74. Nitrite transport via diffusion (extracellular to periplasm)
   Nitrite [extracellular space] <=> Nitrite [periplasm]
   Genes: NP_435574.1

75. Nitrate transport via diffusion (extracellular to periplasm)
   Nitrate [extracellular space] <=> Nitrate [periplasm]
   Genes: NP_435574.1

76. Nitric oxide transport via diffusion (extracellular to periplasm)
   Nitric oxide [extracellular space] <=> Nitric oxide [periplasm]

77. Oxaloacetate transport via diffusion extracellular to periplasm, EC 5.3.2.2
   Oxaloacetate [extracellular space] <=> Oxaloacetate [periplasm]
   Genes: NP_387090.1

78. Octanoate transport via diffusion (extracellular to periplasm)
   Octanoate (n-C8:0) [extracellular space] <=> Octanoate (n-C8:0) [periplasm]

79. Ornithine transport via diffusion (extracellular to periplasm)
   Ornithine [extracellular space] <=> Ornithine [periplasm]

80. Orotate transport via diffusion (extracellular to periplasm)
   Orotate [extracellular space] <=> Orotate [periplasm]

81. Phosphate transport via diffusion (extracellular to periplasm)
   Phosphate [extracellular space] <=> Phosphate [periplasm]
   Genes: NP_435574.1

82. Propionate transport via diffusion
   Propionate (n-C3:0) [extracellular space] <=> Propionate (n-C3:0) [periplasm]
   Genes: NP_435574.1

83. 3-phenylpropionate transport via diffusion (extracellular to periplasm)
   Phenylpropanoate [extracellular space] <=> Phenylpropanoate [periplasm]

84. L-Prolinylglycine transport via diffusion (extracellular to periplasm)
   L-Prolinylglycine [extracellular space] <=> L-Prolinylglycine [periplasm]

85. Pyruvate transport via diffusion (extracellular to periplasm)
   Pyruvate [extracellular space] <=> Pyruvate [periplasm]
   Genes: NP_435574.1

86. Raffinose transport transport via diffusion extracellular to periplasm
   Raffinose [extracellular space] <=> Raffinose [periplasm]
   Genes: NP_387090.1 or NP_437471.1

87. Ribose transport via diffusion (extracellular to periplasm)
   D-Ribose [extracellular space] <=> D-Ribose [periplasm]

88. Salicin transport transport via diffusion extracellular to periplasm
   Salicin [extracellular space] <=> Salicin [periplasm]
   Genes: NP_387090.1 or NP_437471.1

89. Sulfite transport via diffusion (extracellular to periplasm)
   Sulfite [extracellular space] <=> Sulfite [periplasm]
   Genes: NP_435574.1

90. Sulfate transport via diffusion (extracellular to periplasm)
   Sulfate [extracellular space] <=> Sulfate [periplasm]
   Genes: NP_435574.1

91. Succinate transport via diffusion (extracellular to periplasm)
   Succinate [extracellular space] <=> Succinate [periplasm]

92. Sucrose transport transport via diffusion (extracellular to periplasm)
   Sucrose [extracellular space] <=> Sucrose [periplasm]

93. D-tartrate transport via diffusion (extracellular to periplasm)
   D-tartrate [extracellular space] <=> D-tartrate [periplasm]

94. Taurine transport via diffusion (extracellular to periplasm)
   Taurine [extracellular space] <=> Taurine [periplasm]
   Genes: NP_435574.1

95. Tetrathionate transport via diffusion extracellular to periplasm
   Tetrathionate [extracellular space] <=> Tetrathionate [periplasm]
   Genes: NP_387090.1

96. Thiosulfate transport via diffusion (extracellular to periplasm)
   Thiosulfate [extracellular space] <=> Thiosulfate [periplasm]
   Genes: NP_435574.1

97. L-valine transport via diffusion (extracellular to periplasm)
   L-Valine [extracellular space] <=> L-Valine [periplasm]
   Genes: NP_435574.1

98. D-xylose transport via diffusion (extracellular to periplasm)
   D-Xylose [extracellular space] <=> D-Xylose [periplasm]

99. L-xylulose transport via diffusion (extracellular to periplasm)
   L-Xylulose [extracellular space] <=> L-Xylulose [periplasm]

100. Zinc (Zn+2) transport via diffusion (extracellular to periplasm)
   Zinc [extracellular space] <=> Zinc [periplasm]
   Genes: NP_435574.1

Genes: NP_387090.1, NP_437471.1, NP_435574.1, NP_386844.1, NP_386882.1

Subsystem: Transport, Outer Membrane Porin